LPS lipid A biosynthesis in Herminiimonas fonticola

Class: Bacterial outer membrane biogenesis. Proteins placed by automatic annotation (unreviewed entries).

Member: glucosamine-1-phosphate N-acetyltransferase (EC 2.3.1.157); UDP-N-acetylglucosamine diphosphorylase (EC 2.7.7.23). Genes: glmU (EV677_0422, A0A4R6GGG6)
  alpha-D-glucosamine 1-phosphate + acetyl-CoA = N-acetyl-alpha-D-glucosamine 1-phosphate + CoA + H(+) [RHEA:13725]
  N-acetyl-alpha-D-glucosamine 1-phosphate + UTP + H(+) = UDP-N-acetyl-alpha-D-glucosamine + diphosphate [RHEA:13509]
Member: UDP-3-O-(3-hydroxymyristoyl)glucosamine N-acyltransferase (EC 2.3.1.191). Genes: lpxD (EV677_2271, A0A4R6G8Q1)
  a UDP-3-O-[(3R)-3-hydroxyacyl]-alpha-D-glucosamine + a (3R)-hydroxyacyl-[ACP] = a UDP-2-N,3-O-bis[(3R)-3-hydroxyacyl]-alpha-D-glucosamine + holo-[ACP] + H(+) [RHEA:53836]
Member: lipid-A-disaccharide synthase (EC 2.4.1.182). Genes: lpxB (EV677_2274, A0A4V3BV96)
  a lipid X + a UDP-2-N,3-O-bis[(3R)-3-hydroxyacyl]-alpha-D-glucosamine = a lipid A disaccharide + UDP + H(+) [RHEA:67828]
